Dimethylallyl diphosphate biosynthesis in Xenorhabdus miraniensis

Class: Isoprenoid biosynthesis. Proteins placed by automatic annotation (unreviewed entries).

Sub-pathway: dimethylallyl diphosphate from (2E)-4-hydroxy-3-methylbutenyl diphosphate
Step 1 of 1: 4-hydroxy-3-methylbut-2-enyl diphosphate reductase (EC 1.17.7.4). Genes: ispH (Xmir_03098, A0A2D0JMM7)
  dimethylallyl diphosphate + 2 oxidized [2Fe-2S]-[ferredoxin] + H2O = (2E)-4-hydroxy-3-methylbut-2-enyl diphosphate + 2 reduced [2Fe-2S]-[ferredoxin] + 2 H(+) [RHEA:24825]
  isopentenyl diphosphate + 2 oxidized [2Fe-2S]-[ferredoxin] + H2O = (2E)-4-hydroxy-3-methylbut-2-enyl diphosphate + 2 reduced [2Fe-2S]-[ferredoxin] + 2 H(+) [RHEA:24488]
